Protein biosynthesis > translation initiation > Pre-Initiation Complex (PIC) module > eIF3 mRNA-to-PIC binding complex > component eIF3l
Schrenkiella parvula, MapMan bin assignment (PLAZA 5.0)

Identifier: 17.4.1.3.12
Parent bin: Protein biosynthesis > translation initiation > Pre-Initiation Complex (PIC) module > eIF3 mRNA-to-PIC binding complex

Genes assigned to this bin (2):
- Sp2g21870
- Sp2g21880
